Pathway: Inositol phosphate metabolism - Niallia circulans
KEGG pathway bcir00562
Organism: Niallia circulans (Prokaryotes > Bacteria > Bacilli > Niallia)
Genes are placed on KEGG's reference pathway by orthology. The organism may not use every step.
Class: Metabolism > Carbohydrate metabolism

[Reactions]
  1D-myo-Inositol 3-phosphate => myo-Inositol. 1D-myo-Inositol 3-phosphate + H2O <=> myo-Inositol + Orthophosphate (R01187, EC 3.1.3.25). Catalysed by myo-inositol-1(or 4)-monophosphatase: C2I06_02765.
  Inositol 1-phosphate => myo-Inositol. Inositol 1-phosphate + H2O <=> myo-Inositol + Orthophosphate (R01185, EC 3.1.3.25). Catalysed by myo-inositol-1(or 4)-monophosphatase: C2I06_02765.
  Glycerone phosphate => D-Glyceraldehyde 3-phosphate. D-Glyceraldehyde 3-phosphate <=> Glycerone phosphate (R01015, EC 5.3.1.1). Catalysed by triosephosphate isomerase (TIM): C2I06_13340.
  myo-Inositol 4-phosphate => myo-Inositol. myo-Inositol 4-phosphate + H2O <=> myo-Inositol + Orthophosphate (R01186, EC 3.1.3.25). Catalysed by myo-inositol-1(or 4)-monophosphatase: C2I06_02765.
  scyllo-Inositol <=> 2,4,6/3,5-Pentahydroxycyclohexanone. scyllo-Inositol + NADP+ <=> 2,4,6/3,5-Pentahydroxycyclohexanone + NADPH + H+ (R09954, EC 1.1.1.-). Catalysed by scyllo-inositol 2-dehydrogenase (NADP+): C2I06_20760, C2I06_00340.
